DTTP biosynthesis in Polaribacter pectinis

Class: Pyrimidine metabolism. Proteins placed by automatic annotation (unreviewed entries).

Member: thymidylate synthase (EC 2.1.1.45). Genes: thyA (H9W90_00340, A0A7G9LAF8)
  dUMP + (6R)-5,10-methylene-5,6,7,8-tetrahydrofolate = 7,8-dihydrofolate + dTMP [RHEA:12104]
